Oxidative phosphorylation - Candidatus Hydrogenosomobacter endosymbioticus
KEGG pathway hec00190
Organism: Candidatus Hydrogenosomobacter endosymbioticus (Prokaryotes > Bacteria > Alphaproteobacteria > Hydrogenosomobacter)
Projected from a reference pathway through KEGG orthologs, so not all of it need apply to this organism.
Class: Metabolism > Energy metabolism

Genes
* atpA (HYD_2580): ATP synthase subunit alpha [K02111; EC 7.1.2.2, 7.2.2.1]
* atpD (HYD_2560): ATP synthase subunit beta [K02112; EC 7.1.2.2, 7.2.2.1]
* atpG (HYD_2570): ATP synthase gamma chain [K02115]
* HYD_2590: hypothetical protein [K02113]
* atpB (HYD_1460): ATP synthase subunit a [K02108]
* HYD_1480: hypothetical protein [K02109]
* HYD_1490: hypothetical protein [K02109]
* HYD_1470: hypothetical protein [K02110]
